Organism: Paracoccus halophilus. Proteins placed by automatic annotation (unreviewed entries).

Member: preQ1 synthase (EC 1.7.1.13). Genes: queF (IT41_09275, A0A099F3N4)
  7-aminomethyl-7-carbaguanine + 2 NADP(+) = 7-cyano-7-carbaguanine + 2 NADPH + 3 H(+) [RHEA:13409]
Member: tRNA-guanosine(34) preQ1 transglycosylase (EC 2.4.2.29). Genes: tgt (IT41_19280, A0A099ETP6)
  7-aminomethyl-7-carbaguanine + guanosine(34) in tRNA = 7-aminomethyl-7-carbaguanosine(34) in tRNA + guanine [RHEA:24104]
Member: S-adenosylmethionine:tRNA ribosyltransferase-isomerase (EC 2.4.99.17). Genes: queA (IT41_13205, A0A099EZS6)
  7-aminomethyl-7-carbaguanosine(34) in tRNA + S-adenosyl-L-methionine = epoxyqueuosine(34) in tRNA + adenine + L-methionine + 2 H(+) [RHEA:32155]

Pathway: tRNA-queuosine biosynthesis (trna modification) in Paracoccus halophilus.
